Pathway: D-Amino acid metabolism - Thermotoga sp. RQ2
KEGG pathway trq00470
Organism: Thermotoga sp. RQ2 (Prokaryotes > Bacteria > Thermotogota > Thermotoga)
Genes are placed on KEGG's reference pathway by orthology. The organism may not use every step.
Class: Metabolism > Metabolism of other amino acids

Reactions:
* D-Alanine => D-Alanyl-D-alanine. ATP + 2 D-Alanine <=> ADP + Orthophosphate + D-Alanyl-D-alanine (R01150, EC 6.3.2.4). Catalysed by D-alanine-D-alanine ligase: TRQ2_0689.
* D-Glutamine => D-Glutamate. D-Glutamine + H2O <=> D-Glutamate + Ammonia (R01579, EC 3.5.1.2). Catalysed by phosphoribosylformylglycinamidine synthase subunit PurQ / glutaminase: TRQ2_1575.
* D-Glutamate => UDP-N-acetylmuramoyl-L-alanyl-D-glutamate. ATP + UDP-N-acetylmuramoyl-L-alanine + D-Glutamate <=> ADP + Orthophosphate + UDP-N-acetylmuramoyl-L-alanyl-D-glutamate (R02783, EC 6.3.2.9). Catalysed by UDP-N-acetylmuramoylalanine--D-glutamate ligase: TRQ2_0714.
* N-Acetyl-D-glutamate <=> N-Acetyl-L-glutamate (R13097, EC 5.1.1.25). Catalysed by L-Ala-D/L-Glu epimerase / N-acetyl-D-glutamate racemase: TRQ2_0939.
* L-Glutamate <=> D-Glutamate (R00260, EC 5.1.1.3). Catalysed by alanine/glutamate racemase: TRQ2_1550.
* L-Ornithine <=> D-Ornithine (R00672, EC 5.1.1.12). Catalysed by ornithine racemase: TRQ2_1260.
* D-Cysteine => Pyruvate. D-Cysteine + H2O <=> Hydrogen sulfide + Ammonia + Pyruvate (R01874, EC 4.4.1.15). Catalysed by D-cysteine desulfhydrase: TRQ2_0723.
* LL-2,6-Diaminoheptanedioate <=> meso-2,6-Diaminoheptanedioate (R02735, EC 5.1.1.7). Catalysed by diaminopimelate epimerase: TRQ2_1416.
* meso-2,6-Diaminoheptanedioate => L-Lysine. meso-2,6-Diaminoheptanedioate <=> L-Lysine + CO2 (R00451, EC 4.1.1.20). Catalysed by diaminopimelate decarboxylase: TRQ2_1411.
